Carbohydrate-active enzymes of one genome, by CAZy family (locus or protein name [GenBank protein]).
Glycoside Hydrolases (GH) in 54 proteins; GlycosylTransferases (GT) in 43 proteins; Carbohydrate Esterases (CE) in 1 proteins; Carbohydrate-Binding Modules (CBM) in 12 proteins

GH1
  AB3327_12040 [XDL37444.1]
  AB3327_15270 [XDL38058.1]
  AB3327_12045 [XDL37445.1]
  AB3327_15740 [XDL38148.1]
  AB3327_13525 [XDL37731.1]
  AB3327_13030 [XDL37635.1]
  AB3327_15265 [XDL38057.1]
  AB3327_15230 [XDL38050.1]
  AB3327_04150 [XDL38972.1]
  AB3327_14355 [XDL37887.1]
GH2
  AB3327_15060 [XDL38017.1]
GH13
  AB3327_00115 [XDL38219.1]
  AB3327_00850 [XDL38357.1]
  AB3327_01255 (TreC) [XDL38436.1]
  AB3327_00855 [XDL38358.1]
  AB3327_15710 [XDL38142.1]
  AB3327_15805 [XDL38159.1]
  AB3327_00920 [XDL38370.1]
  AB3327_00935 [XDL38373.1]
GH20
  AB3327_15825 [XDL38162.1]
GH25
  AB3327_13325 [XDL37693.1]
  AB3327_02920 [XDL38740.1]
  AB3327_05240 [XDL39172.1]
  AB3327_07935 [XDL39669.1]
  AB3327_12195 [XDL37470.1]
GH31
  AB3327_15910 (YicI) [XDL38179.1]
  AB3327_00835 [XDL38354.1]
  AB3327_15320 [XDL38067.1]
GH32
  AB3327_00910 [XDL38368.1]
GH36
  AB3327_15070 [XDL38019.1]
GH38
  AB3327_15215 [XDL38047.1]
  AB3327_15750 [XDL38149.1]
GH42
  AB3327_14995 [XDL38004.1]
  AB3327_15655 [XDL38131.1]
GH65
  AB3327_15285 [XDL38060.1]
  AB3327_07760 [XDL39637.1]
  AB3327_00130 [XDL38222.1]
  AB3327_00885 [XDL38364.1]
GH73
  AB3327_11505 [XDL37342.1]
  AB3327_05130 [XDL39151.1]
GH78
  AB3327_15300 [XDL38063.1]
  AB3327_04270 [XDL38996.1]
GH85+CBM32
  AB3327_00890 [XDL38365.1]
GH92
  AB3327_15765 [XDL38151.1]
GH126
  AB3327_03490 [XDL38850.1]
GH170
  AB3327_15155 [XDL38035.1]
  AB3327_01205 [XDL38426.1]
  AB3327_11990 [XDL37435.1]
GHnc
  AB3327_14340 [XDL37884.1]
GT1
  AB3327_05390 (fragment) [XDL39200.1]
  AB3327_05385 (fragment) [XDL39713.1]
GT2
  AB3327_06855 [XDL39461.1]
  AB3327_09265 [XDL36940.1]
  AB3327_09150 [XDL36918.1]
  AB3327_06455 (fragment) [XDL39383.1]
  AB3327_12065 [XDL37449.1]
  AB3327_05420 [XDL39206.1]
  AB3327_07925 [XDL39667.1]
  AB3327_05530 [XDL39227.1]
  AB3327_05485 [XDL39218.1]
  AB3327_06440 [XDL39382.1]
  AB3327_13870 [XDL37796.1]
  AB3327_01285 [XDL38442.1]
  AB3327_09450 [XDL39735.1]
  AB3327_06395 [XDL39373.1]
  AB3327_08195 [XDL36736.1]
  AB3327_05535 [XDL39228.1]
  AB3327_03510 [XDL38854.1]
GT4
  AB3327_05770 [XDL39272.1]
  AB3327_09275 [XDL36942.1]
  AB3327_09280 [XDL36943.1]
  AB3327_12305 (Asp1) [XDL37491.1]
  AB3327_12310 [XDL37492.1]
  AB3327_10775 (fragment) [XDL37204.1]
  AB3327_05500 [XDL39221.1]
  AB3327_11545 [XDL39748.1]
  AB3327_05765 [XDL39271.1]
  AB3327_05975 (Asp1) [XDL39294.1]
  AB3327_10830 [XDL37215.1]
  AB3327_05405 [XDL39203.1]
  AB3327_05940 [XDL39289.1]
GT5
  AB3327_00105 (GlgA) [XDL38217.1]
GT26
  AB3327_02585 [XDL38683.1]
GT28
  AB3327_09680 (MurG) [XDL37019.1]
GT35
  AB3327_00110 [XDL38218.1]
GT51
  AB3327_07885 [XDL39660.1]
  AB3327_06320 [XDL39358.1]
GT111
  AB3327_05570 [XDL39235.1]
GT119
  AB3327_10580 [XDL37168.1]
  AB3327_09435 [XDL36973.1]
GT122
  AB3327_05410 [XDL39204.1]
GT125
  AB3327_05555 [XDL39232.1]
CE9
  AB3327_02575 (NagA) [XDL38681.1]
CBM34+GH13
  AB3327_11945 [XDL37427.1]
CBM48+GH13
  AB3327_00090 (GlgB) [XDL38214.1]
CBM50
  AB3327_12315 [XDL37493.1]
  AB3327_12320 [XDL37494.1]
  AB3327_14790 [XDL37965.1]
  AB3327_08415 [XDL36780.1]
  AB3327_01445 [XDL38473.1]
CBM50+CBM50
  AB3327_09535 [XDL36992.1]
CBM50+GHnc
  AB3327_13050 [XDL37639.1]
  AB3327_01440 [XDL38472.1]
  AB3327_13045 [XDL37638.1]

Name of this entry: Lactiplantibacillus pentosus PCZ4.